Pathway: Cobalamin transport and metabolism - Streptomyces aurantiacus
KEGG pathway sgm04980
Organism: Streptomyces aurantiacus (Prokaryotes > Bacteria > Actinomycetota > Streptomyces)
Derived from the reference map by orthology, which does not show that the pathway is active here.
Class: Organismal Systems > Digestive system

[Interactions and regulation (reference wiring, genes placed by orthology)]
* GCM10017557_25360 [MMAB] activates Cob(II)alamin by binding.
* Cobamide coenzyme activates GCM10017557_05050 [MUT]/GCM10017557_05060 [MUT].
* Cobamide coenzyme binds argK/GCM10017557_25200 [MMAA].
* argK/GCM10017557_25200 [MMAA] binds GCM10017557_05050 [MUT]/GCM10017557_05060 [MUT].

[Genes]
* GCM10017557_25360: cob(I)yrinic acid a,c-diamide adenosyltransferase [K00798; EC 2.5.1.17]
* argK (GCM10017557_05070): ATPase/protein kinase [K07588; EC 3.6.5.-]
* GCM10017557_25200: transporter [K07588; EC 3.6.5.-]
* GCM10017557_05050: methylmalonyl-CoA mutase [K01847; EC 5.4.99.2]
* GCM10017557_05060: methylmalonyl-CoA mutase [K01847; EC 5.4.99.2]
* GCM10017557_66650: methionine synthase [K00548; EC 2.1.1.13]
